Organism: Streptococcus rubneri. Proteins placed by automatic annotation (unreviewed entries).

Member: non-specific protein-tyrosine kinase (EC 2.7.10.2). Genes: E5S68_07635 (A0A4Z1DVP6)
  L-tyrosyl-[protein] + ATP = O-phospho-L-tyrosyl-[protein] + ADP + H(+) [RHEA:10596]
Member: protein-tyrosine-phosphatase (EC 3.1.3.48). Genes: E5S68_07645 (A0A4Z1E1C8)
  O-phospho-L-tyrosyl-[protein] + H2O = L-tyrosyl-[protein] + phosphate [RHEA:10684]
Other members. Genes: E5S68_07640 (A0A4Z1DVT7)

Pathway: capsule polysaccharide biosynthesis (capsule biogenesis) in Streptococcus rubneri.
